MapMan bin: Cell wall organisation > pectin > homogalacturonan > biosynthesis > GAUT1:GAUT7 galacturonosyltransferase heterodimer > component GAUT1
Species: Zostera marina
Database: MapMan bin assignment (PLAZA 5.0)
Identifier: 21.3.1.1.1.1
Parent bin: Cell wall organisation > pectin > homogalacturonan > biosynthesis > GAUT1:GAUT7 galacturonosyltransferase heterodimer

Genes assigned to this bin (2):
- Zosma06g05150
- Zosma02g06360
